# Cytoskeleton organisation > cytoskeleton-plasma membrane-cell wall interface > regulatory protein (IQD13) of microtubule-plasma membrane linkage

Organism: Manihot esculenta
Source: MapMan bin assignment (MapMan store resource 540)

Genes assigned to this bin (2):
- LOC110613572 (protein IQ-DOMAIN 13)
- LOC110626534 (protein IQ-DOMAIN 14)

Identifier: 20.6.2
Parent bin: Cytoskeleton organisation > cytoskeleton-plasma membrane-cell wall interface
